Organism: Clostridium senegalense. Proteins placed by automatic annotation (unreviewed entries).

Sub-pathway: L-histidine from 5-phospho-alpha-D-ribose 1-diphosphate
Step 7 of 9: histidinol-phosphate transaminase (EC 2.6.1.9). Genes: hisC (G3M99_12375, A0A6M0H4H4)
  L-histidinol phosphate + 2-oxoglutarate = 3-(imidazol-4-yl)-2-oxopropyl phosphate + L-glutamate [RHEA:23744]
Step 8 of 9: histidinol-phosphatase (EC 3.1.3.15). Genes: G3M99_03960 (A0A6M0H296)
  L-histidinol phosphate + H2O = L-histidinol + phosphate [RHEA:14465]

Pathway: L-histidine biosynthesis (amino-acid biosynthesis) in Clostridium senegalense.
